Valine, leucine and isoleucine degradation in Kribbella catacumbae DSM 19601
Subsystem of EMBL GEMs Kribbella catacumbae DSM 19601, a genome-scale metabolic model of Kribbella catacumbae DSM 19601. It holds 4 reactions and 2 genes.
The model file names no subsystems; reactions are grouped by the subsystem or pathway that their identifiers have in BiGG, VMH, KEGG or MetaCyc, so a group may be only a fragment of its pathway.

reaction | equation | compartment | EC | gene rule | PMID
ECOAH12: 3-hydroxyacyl-CoA dehydratase (3-hydroxyisobutyryl-CoA) (mitochondria) | H2O + 2-Methylprop-2-enoyl-CoA -> (S)-3-Hydroxyisobutyryl-CoA | cytosol | 4.2.1.17 | - | -
ECOAH9ir: 2 Methylprop 2 enoyl CoA  2 Methylbut 2 enoyl CoA | H2O + Trans-2-Methylbut-2-enoyl-CoA <-> (S)-3-Hydroxy-2-methylbutyryl-CoA | cytosol | 4.2.1.17 | WP_020393394.1 | -
HACD9: 3 hydroxyacyl CoA dehydrogenase  2 Methylacetoacetyl CoA | NAD+ + (S)-3-Hydroxy-2-methylbutyryl-CoA <-> H+ + NADH + 2-Methyl-3-acetoacetyl-CoA | cytosol | 1.1.1.35 | - | -
MACCOAT: 2-Methylacetyl-CoA thiolase | CoA + 2-Methyl-3-acetoacetyl-CoA -> Acetyl-CoA + Propanoyl-CoA | cytosol | 2.3.1.9 | WP_020393113.1 | -